RNA processing > RNA homeostasis > Exon Junction complex (EJC) > core components > component Magoh
Spirodela polyrhiza, MapMan bin assignment (MapMan store resource 545)

Identifier: 16.4.5.1.2
Parent bin: RNA processing > RNA homeostasis > Exon Junction complex (EJC) > core components

Genes assigned to this bin (2):
- spipo14g0027500
- spipo0g0151500
